One subsystem of EMBL GEMs Peptoanaerobacter stomatis CM2, a genome-scale metabolic model of Peptoanaerobacter stomatis CM2: 32 reactions and 4 genes.
The model file names no subsystems; reactions are grouped by the subsystem or pathway that their identifiers have in BiGG, VMH, KEGG or MetaCyc, so a group may be only a fragment of its pathway.

1. 3-deoxy -D-manno-octulosonic -acid 8-phosphate synthase, EC 2.5.1.55
   D-Arabinose 5-phosphate + H2O + Phosphoenolpyruvate => 3-Deoxy-D-manno-octulosonate 8-phosphate + Phosphate  (cytosol)

2. 3-deoxy-manno-octulosonate-8-phosphatase, EC 3.1.3.45
   H2O + 3-Deoxy-D-manno-octulosonate 8-phosphate => 3-Deoxy-D-manno-2-octulosonate + Phosphate  (cytosol)

3. 3-deoxy-manno-octulosonate cytidylyltransferase, EC 2.7.7.38
   CTP + 3-Deoxy-D-manno-2-octulosonate => CMP-3-deoxy-D-manno-octulosonate + Diphosphate  (cytosol)

4. 3-deoxy-D-manno-octulosonic acid transferase, EC 2.4.99.12
   CMP-3-deoxy-D-manno-octulosonate + 2,3,2'3'-Tetrakis(beta-hydroxymyristoyl)-D-glucosaminyl-1,6-beta-D-glucosamine 1,4'-bisphosphate => CMP + H+ + KDO-lipid IV(A)  (cytosol)

5. 3-deoxy-D-manno-octulosonic acid transferase, EC 2.4.99.13
   CMP-3-deoxy-D-manno-octulosonate + KDO-lipid IV(A) => CMP + H+ + KDO(2)-lipid IV(A)  (cytosol)

6. Endotoxin Synthesis (lauroyl transferase), EC 2.3.1.241
   Dodecanoyl-ACP (n-C12:0ACP) + KDO(2)-lipid IV(A) => Acyl carrier protein + KDO(2)-lipid IV(A) with laurate  (cytosol)

7. UDP-N-acetylglucosamine acyltransferase, EC 2.3.1.129
   (R)-3-Hydroxytetradecanoyl-[acyl-carrier protein] + UDP-N-acetyl-D-glucosamine <=> Acyl carrier protein + UDP-3-O-(3-hydroxytetradecanoyl)-N-acetylglucosamine  (cytosol)

8. UDP-3-O-acetylglucosamine deacetylase, EC 3.5.1.108
   H2O + UDP-3-O-(3-hydroxytetradecanoyl)-N-acetylglucosamine => Acetate + UDP-3-O-(3-hydroxytetradecanoyl)-D-glucosamine  (cytosol)

9. UDP-3-O-(3-hydroxymyristoyl)glucosamine acyltransferase, EC 2.3.1.191
   (R)-3-Hydroxytetradecanoyl-[acyl-carrier protein] + UDP-3-O-(3-hydroxytetradecanoyl)-D-glucosamine => Acyl carrier protein + H+ + UDP-2,3-bis(3-hydroxytetradecanoyl)glucosamine  (cytosol)

10. Lipid A disaccaride synthase, EC 2.4.1.182
   2,3-Bis(3-hydroxytetradecanoyl)-beta-D-glucosaminyl 1-phosphate + UDP-2,3-bis(3-hydroxytetradecanoyl)glucosamine => H+ + Lipid A Disaccharide + UDP  (cytosol)

11. Tetraacyldisaccharide 4'kinase, EC 2.7.1.130
   ATP + Lipid A Disaccharide => ADP + H+ + 2,3,2'3'-Tetrakis(beta-hydroxymyristoyl)-D-glucosaminyl-1,6-beta-D-glucosamine 1,4'-bisphosphate  (cytosol)

12. UDP-sugar hydrolase, EC 3.6.1.54
   H2O + UDP-2,3-bis(3-hydroxytetradecanoyl)glucosamine => 2 H+ + 2,3-Bis(3-hydroxytetradecanoyl)-beta-D-glucosaminyl 1-phosphate + UMP  (cytosol)

13. Endotoxin Synthesis (myristoyl transferase), EC 2.3.1.243
   KDO(2)-lipid IV(A) with laurate + Myristoyl-ACP (n-C14:0ACP) => Acyl carrier protein + KDO(2)-lipid (A)  (cytosol)

14. Heptosyltransferase I (LPS core synthesis), EC 2.4
   ADP-L-glycero-D-manno-heptose + KDO(2)-lipid (A) => ADP + H+ + Heptosyl-kdo2-lipidA  (cytosol)

15. Heptosyltransferase II (LPS core synthesis), EC 2
   ADP-L-glycero-D-manno-heptose + Heptosyl-kdo2-lipidA => ADP + H+ + Heptosyl-heptosyl-kdo2-lipidA  (cytosol)

16. LPS heptose kinase I (LPS core synthesis)
   ATP + Heptosyl-heptosyl-kdo2-lipidA => ADP + H+ + Phospho-heptosyl-heptosyl-kdo2-lipidA  (cytosol)

17. Heptosyltransferase III (LPS core synthesis)
   ADP-L-glycero-D-manno-heptose + Phospho-heptosyl-heptosyl-kdo2-lipidA => ADP + H+ + Heptosyl-phospho-heptosyl-heptosyl-kdo2-lipidA  (cytosol)

18. LPS heptose kinase II (LPS core synthesis)
   ATP + Heptosyl-phospho-heptosyl-heptosyl-kdo2-lipidA => ADP + H+ + Phospho-heptosyl-phospho-heptosyl-heptosyl-kdo2-lipidA  (cytosol)

19. 3-deoxy-D-manno-octulosonic acid transferase III (LPS core biosynthesis)
   CMP-3-deoxy-D-manno-octulosonate + Phospho-heptosyl-phospho-heptosyl-heptosyl-kdo2-lipidA => CMP + H+ + Kdo-phospho-heptosyl-phospho-heptosyl-heptosyl-kdo2-lipidA  (cytosol)

20. Rhamnosyltransferase I (LPS core biosynthesis)
   DTDP-L-rhamnose + Kdo-phospho-heptosyl-phospho-heptosyl-heptosyl-kdo2-lipidA => DTDP + H+ + Inner core oligosaccharide lipid A (E coli)  (cytosol)

21. Glucosyltransferase I (LPS core synthesis)
   Inner core oligosaccharide lipid A (E coli) + UDPglucose => Glucosyl-inner core oligosaccharide lipid A + H+ + UDP  (cytosol)

22. Galactosyltransferase I (LPS core synthesis)
   Glucosyl-inner core oligosaccharide lipid A + UDPglucose => Galactosyl-glucosyl-inner core oligosaccharide lipid A + H+ + UDP  (cytosol)

23. Glucosyltransferase II (LPS core synthesis)
   Galactosyl-glucosyl-inner core oligosaccharide lipid A + UDPglucose => Glucosyl-galactosyl-glucosyl-inner core oligosaccharide lipid A + H+ + UDP  (cytosol)

24. Glucosyltransferase III (LPS core synthesis)
   Glucosyl-galactosyl-glucosyl-inner core oligosaccharide lipid A + UDPglucose => Glucosyl-glucosyl-galactosyl-glucosyl-inner core oligosaccharide lipid A + H+ + UDP  (cytosol)

25. Heptosyltransferase IV (LPS core synthesis), EC 2.4.1.56
   ADP-L-glycero-D-manno-heptose + Glucosyl-glucosyl-galactosyl-glucosyl-inner core oligosaccharide lipid A => ADP + Core oligosaccharide lipid A + H+  (cytosol)

26. Core oligosaccharide lipid A transport via ABC system (periplasm)
   ATP [cytosol] + Core oligosaccharide lipid A [cytosol] + H2O [cytosol] => ADP [cytosol] + H+ [cytosol] + Phosphate [cytosol] + Core oligosaccharide lipid A [periplasm]
   Genes: WP_009526709.1

27. Core oligosaccharide lipid A transport via ABC system (periplasm to extracellular)
   ATP [cytosol] + H2O [cytosol] + Core oligosaccharide lipid A [periplasm] => ADP [cytosol] + H+ [cytosol] + Phosphate [cytosol] + Core oligosaccharide lipid A [extracellular space]

28. Sedoheptulose 7-phosphate isomerase, EC 5.3.1.28
   Sedoheptulose 7-phosphate => D-Glycero-D-manno-heptose 7-phosphate  (cytosol)
   Genes: WP_009525223.1 or WP_009527299.1

29. D-glycero-D-manno-heptose 7-phosphate kinase
   ATP + D-Glycero-D-manno-heptose 7-phosphate => ADP + D-Glycero-D-manno-heptose 1,7-bisphosphate + H+  (cytosol)

30. D-glycero-D-manno-heptose 1,7-bisphosphate phosphatase
   D-Glycero-D-manno-heptose 1,7-bisphosphate + H2O => D-Glycero-D-manno-heptose 1-phosphate + Phosphate  (cytosol)
   Genes: WP_009527302.1

31. D-glycero-D-manno-hepose 1-phosphate adenyltransferase, EC 2.7.7.70
   ATP + D-Glycero-D-manno-heptose 1-phosphate + H+ => ADP-D-glycero-D-manno-heptose + Diphosphate  (cytosol)

32. ADP-D-glycero-D-manno-heptose epimerase, EC 5.1.3.20
   ADP-D-glycero-D-manno-heptose => ADP-L-glycero-D-manno-heptose  (cytosol)

Subsystem: Lipopolysaccharide Biosynthesis / Recycling